One subsystem of Gut microbiome atlas model msp_0876, a genome-scale metabolic model of unclassified Oscillospiraceae (metagenomic species pangenome msp_0876): 9 reactions.
The model file names no subsystems; reactions are grouped by the subsystem or pathway that their identifiers have in BiGG, VMH, KEGG or MetaCyc, so a group may be only a fragment of its pathway.

1. ATP:4-amino-5-hydroxymethyl-2-methylpyrimidine 5-phosphotransferase, EC 2.7.1.49
   ATP + Toxopyrimidine => ADP + 4-Amino-5-phosphomethyl-2-methylpyrimidine  (cytosol)

2. ATP:4-amino-2-methyl-5-phosphomethylpyrimidine phosphotransferase, EC 2.7.4.7
   ATP + 4-Amino-5-phosphomethyl-2-methylpyrimidine <=> ADP + 4-Amino-2-methyl-5-diphosphomethylpyrimidine  (cytosol)

3. 2-Methyl-4-amino-5-hydroxymethylpyrimidine-diphosphate:4-methyl-5-, EC 2.5.1.3
   H+ + 4-Methyl-5--2-phosphoethyl-thiazole + 4-Amino-2-methyl-5-diphosphomethylpyrimidine <=> PPi + Thiamine phosphate  (cytosol)

4. thiamin phosphatase, extracellular, EC 3.1.3.-, 3.1.3.2
   H2O + Thiamine phosphate => Phosphate + H+ + Thiamin  (cytosol)

5. ATP:thiamin pyrophosphotransferase, EC 2.7.6.2
   ATP + Thiamin => AMP + TPP  (cytosol)

6. Thiamin diphosphate phosphohydrolase, EC 3.6.1.15
   H2O + TPP => Phosphate + H+ + Thiamine phosphate  (cytosol)

7. ATP:thiamin pyrophosphotransferase, EC 2.7.4.15, 2.7.6.2
   ATP + TPP <=> ADP + Thiamin triphosphate  (cytosol)

8. 1-Deoxy-D-xylulose-5-phosphate pyruvate-lyase (carboxylating), EC 2.2.1.7
   Pyruvate + H+ + Glyceraldehyde3-phosphate => CO2 + 1-deoxy-D-xylulose5-phosphate  (cytosol)

9. L-cysteine:[ThiI] sulfurtransferase, EC 2.8.1.7
   L-Cysteine + C15811 <=> L-Alanine + C15812  (cytosol)

Subsystem: Thiamine metabolism